A KEGG organism pathway
Organism: Candidatus Phycorickettsia trachydisci (Prokaryotes > Bacteria > Alphaproteobacteria > Phycorickettsia)
Derived from the reference map by orthology, which does not show that the pathway is active here.

Reactions:
  2-Dehydro-3-deoxy-D-arabino-heptonate 7-phosphate => 3-Dehydroquinate. 2-Dehydro-3-deoxy-D-arabino-heptonate 7-phosphate <=> 3-Dehydroquinate + Orthophosphate (R03083, EC 4.2.3.4). Catalysed by 3-dehydroquinate synthase: phytr_11590.
  Phenylpyruvate <=> L-Phenylalanine. L-Phenylalanine + 2-Oxoglutarate <=> Phenylpyruvate + L-Glutamate (R00694, EC 2.6.1.1). Catalysed by aspartate aminotransferase: phytr_12240.
  3-(4-Hydroxyphenyl)pyruvate <=> L-Tyrosine. L-Tyrosine + 2-Oxoglutarate <=> 3-(4-Hydroxyphenyl)pyruvate + L-Glutamate (R00734, EC 2.6.1.1). Catalysed by aspartate aminotransferase: phytr_12240.

The pathway described above: Phenylalanine, tyrosine and tryptophan biosynthesis - Candidatus Phycorickettsia trachydisci
KEGG pathway ptc00400
Class: Metabolism > Amino acid metabolism
